Organism: Modestobacter roseus. Proteins placed by automatic annotation (unreviewed entries).

Sub-pathway: UDP-N-acetyl-alpha-D-glucosamine from N-acetyl-alpha-D-glucosamine 1-phosphate
Step 1 of 1: UDP-N-acetylglucosamine diphosphorylase (EC 2.7.7.23); glucosamine-1-phosphate N-acetyltransferase (EC 2.3.1.157). Genes: glmU (JD78_00027, A0A562IKQ9)
  N-acetyl-alpha-D-glucosamine 1-phosphate + UTP + H(+) = UDP-N-acetyl-alpha-D-glucosamine + diphosphate [RHEA:13509]
  alpha-D-glucosamine 1-phosphate + acetyl-CoA = N-acetyl-alpha-D-glucosamine 1-phosphate + CoA + H(+) [RHEA:13725]

Pathway: UDP-N-acetyl-alpha-D-glucosamine biosynthesis (nucleotide-sugar biosynthesis) in Modestobacter roseus.
